Lanosterol biosynthesis in Cylindrobasidium torrendii FP15055 ss-10

Class: Terpene metabolism. Proteins placed by automatic annotation (unreviewed entries).

Sub-pathway: lanosterol from farnesyl diphosphate
Step 1 of 3: squalene synthase (EC 2.5.1.21). Genes: CYLTODRAFT_400821 (A0A0D7B6K0)
  2 (2E,6E)-farnesyl diphosphate + NADH + H(+) = squalene + 2 diphosphate + NAD(+) [RHEA:32299]
  2 (2E,6E)-farnesyl diphosphate + NADPH + H(+) = squalene + 2 diphosphate + NADP(+) [RHEA:32295]
Step 2 of 3: squalene monooxygenase (EC 1.14.14.17). Genes: CYLTODRAFT_494005 (A0A0D7AZA8)
  squalene + reduced [NADPH--hemoprotein reductase] + O2 = (S)-2,3-epoxysqualene + oxidized [NADPH--hemoprotein reductase] + H2O + H(+) [RHEA:25282]
